Organism: Pisum sativum
Source: MapMan bin assignment (PLAZA 5.0)

Genes assigned to this bin (2):
- Psat3g194960
- Psat1g076120

MapMan bin: Multi-process regulation > phosphatidylinositol and inositol phosphate system > biosynthesis > inositol phosphate kinase activities > bifunctional inositol pyrophosphate kinase and phosphatase (VIP)
Identifier: 27.5.1.5.5
Parent bin: Multi-process regulation > phosphatidylinositol and inositol phosphate system > biosynthesis > inositol phosphate kinase activities
